A KEGG organism pathway
Organism: Niabella insulamsoli (Prokaryotes > Bacteria > Bacteroidota > Niabella)
Derived from the reference map by orthology, which does not show that the pathway is active here.
Only part of this genome's gene assignments is listed here.

Genes:
rpoN (ABDK00_000710): RNA polymerase sigma-54 factor [K03092]

This pathway is Flagellar assembly - Niabella insulamsoli.
KEGG pathway nij02040
Class: Cellular Processes > Cell motility
